Organism: Flavobacterium chungangense. Proteins placed by automatic annotation (unreviewed entries).

Sub-pathway: GDP-L-fucose from GDP-alpha-D-mannose
Step 2 of 2: GDP-L-fucose synthase (EC 1.1.1.271). Genes: fcl (FLACHUCJ7_03390, A0A6V6Z714)
  GDP-beta-L-fucose + NADP(+) = GDP-4-dehydro-alpha-D-rhamnose + NADPH + H(+) [RHEA:18885]

Pathway: GDP-L-fucose biosynthesis via de novo pathway (nucleotide-sugar biosynthesis) in Flavobacterium chungangense.
